Organism: Rouxiella aceris. Proteins placed by automatic annotation (unreviewed entries).

Member: cellulose synthase (UDP-forming) (EC 2.4.1.12). Genes: bcsA (GW590_15795, A0A848MKR7)
  [(1->4)-beta-D-glucosyl](n) + UDP-alpha-D-glucose = [(1->4)-beta-D-glucosyl](n+1) + UDP + H(+) [RHEA:19929]
Other members. Genes: GW590_15785 (A0A848MLY6), bcsB (GW590_15790, A0A848MQI3)

Pathway: bacterial cellulose biosynthesis (glycan metabolism) in Rouxiella aceris.
